# Cell cycle organisation > organelle division > plastid division > FtsZ prokaryotic-tubulin filaments

Organism: Ananas comosus
Source: MapMan bin assignment (PLAZA 5.0)

Cell cycle organisation > organelle division > plastid division > FtsZ prokaryotic-tubulin filaments > component FtsZ1 (1):
- Aco015623

Cell cycle organisation > organelle division > plastid division > FtsZ prokaryotic-tubulin filaments > component FtsZ2 (1):
- LOC109726438 (cell division protein FtsZ homolog 2-1, chloroplastic-like)

Identifier: 13.6.1.1
Parent bin: Cell cycle organisation > organelle division > plastid division
Child terms with annotated genes: Cell cycle organisation > organelle division > plastid division > FtsZ prokaryotic-tubulin filaments > component FtsZ1 (1); Cell cycle organisation > organelle division > plastid division > FtsZ prokaryotic-tubulin filaments > component FtsZ2 (1)
